Organism: Drosophila virilis. Proteins placed by automatic annotation (unreviewed entries).

Sub-pathway: isopentenyl diphosphate from (R)-mevalonate
Step 1 of 3: mevalonate kinase (EC 2.7.1.36). Genes: Dvir\GJ20038 (Dvir_GJ20038, B4LLR7)
  (R)-mevalonate + ATP = (R)-5-phosphomevalonate + ADP + H(+) [RHEA:17065]

Not placed at a step:
Other members. Genes: Dvir\GJ18008 (Dvir_GJ18008, B4M914)

Pathway: isopentenyl diphosphate biosynthesis via mevalonate pathway (isoprenoid biosynthesis) in Drosophila virilis.
